RNA biosynthesis > RNA polymerase II-dependent transcription > transcription elongation > PAF1C transcription initiation and elongation complex > component VIP5/RTF1
Lotus japonicus, MapMan bin assignment (PLAZA 5.0)

Identifier: 15.3.5.1.3
Parent bin: RNA biosynthesis > RNA polymerase II-dependent transcription > transcription elongation > PAF1C transcription initiation and elongation complex

Genes assigned to this bin (3):
- Lj1g0019037
- Lj1g0026238
- Lj4g0023106
